A KEGG organism pathway
Organism: Ruminococcaceae bacterium CPB6 (Prokaryotes > Bacteria > Clostridia > unclassified Oscillospiraceae)
Derived from the reference map by orthology, which does not show that the pathway is active here.

[Genes]
  B6259_08720: preprotein translocase subunit SecY [K03076]
  B6259_08955: preprotein translocase subunit SecE [K03073]
  B6259_07695: preprotein translocase subunit SecG [K03075]
  B6259_07070: protein translocase subunit SecD [K03072]
  B6259_07065: protein translocase subunit SecF [K03074]
  B6259_05205: preprotein translocase subunit YajC [K03210]
  B6259_10220: hypothetical protein [K03217]
  B6259_00410: preprotein translocase subunit SecA [K03070; EC 7.4.2.8]
  B6259_08410: signal recognition particle protein [K03106; EC 3.6.5.4]
  ffs (B6259_08125): signal recognition particle sRNA small type [K01983]
  B6259_05740: signal recognition particle-docking protein FtsY [K03110]
  B6259_04400: arsenical pump-driving ATPase [K01551; EC 7.3.2.7, 7.3.-.-]
  B6259_05050: signal peptidase I [K03100; EC 3.4.21.89]
  B6259_07565: signal peptidase I [K03100; EC 3.4.21.89]
  B6259_08620: signal peptidase I [K03100; EC 3.4.21.89]
  B6259_04365: signal peptidase II [K03101; EC 3.4.23.36]

Name of this pathway: Protein export - Ruminococcaceae bacterium CPB6
KEGG pathway rbp03060
Class: Genetic Information Processing > Folding, sorting and degradation
